Folate biosynthesis in Berkelbacteria bacterium GW2011 GWE1 39 12

Genome GCA_001029735.1 (Other_Bacteria); 1 of 9 orthologous groups present.

- NIF3, GTP cyclohydrolase II (COG0327; EC 3.5.4.16): UT28_C0001G0481 (AKM82286.1, 320 aa)
Not found in this genome: FolE (COG0302), FolE2 (COG1469), PhoA (COG1785), FolB (COG1539), FolK (COG0801), FolP (COG0294), FolC (COG0285), FolA (COG0262)
